NAD(+) biosynthesis in Capnocytophaga felis

Class: Cofactor biosynthesis. Proteins placed by automatic annotation (unreviewed entries).

Sub-pathway: nicotinate D-ribonucleotide from nicotinate
Step 1 of 1: nicotinate phosphoribosyltransferase (EC 6.3.4.21). Genes: pncB (RCZ01_17100, A0A5M4B9Y3)
  5-phospho-alpha-D-ribose 1-diphosphate + nicotinate + ATP + H2O = nicotinate beta-D-ribonucleotide + ADP + phosphate + diphosphate [RHEA:36163]

Sub-pathway: deamido-NAD(+) from nicotinate D-ribonucleotide
Step 1 of 1: nicotinate-nucleotide adenylyltransferase (EC 2.7.7.18). Genes: nadD (RCZ01_15490, A0A5M4BAJ8)
  nicotinate beta-D-ribonucleotide + ATP + H(+) = deamido-NAD(+) + diphosphate [RHEA:22860]

Sub-pathway: NAD(+) from deamido-NAD(+) (ammonia route)
Step 1 of 1: NAD(+) synthase (EC 6.3.1.5). Genes: nadE (RCZ01_14430, A0A5M4B951)
  deamido-NAD(+) + NH4(+) + ATP = AMP + diphosphate + NAD(+) + H(+) [RHEA:21188]
